L-threonine degradation via oxydo-reductase pathway in Hallella colorans

Class: Amino-acid degradation. Proteins placed by automatic annotation (unreviewed entries).

Sub-pathway: glycine from L-threonine
Step 2 of 2: glycine C-acetyltransferase (EC 2.3.1.29). Genes: kbl (C7379_10883, A0A2U0UB45)
  glycine + acetyl-CoA = (2S)-2-amino-3-oxobutanoate + CoA [RHEA:20736]
